Pathway: Chloroalkane and chloroalkene degradation - Exiguobacterium sp. U13-1
KEGG pathway exu00625
Organism: Exiguobacterium sp. U13-1 (Prokaryotes > Bacteria > Bacilli > Exiguobacterium)
Projected from a reference pathway through KEGG orthologs, so not all of it need apply to this organism.
Class: Metabolism > Xenobiotics biodegradation and metabolism

[Reactions]
  Chloroacetaldehyde => Chloroacetic acid. Chloroacetaldehyde + NAD+ + H2O <=> Chloroacetic acid + NADH + H+ (R05286, EC 1.2.1.3). Catalysed by aldehyde dehydrogenase (NAD+): ESP131_05530, ESP131_04475.
  Chloroacetic acid => Glycolate. Chloroacetic acid + H2O <=> Glycolate + Hydrochloric acid (R05287, EC 3.8.1.2). Catalysed by 2-haloacid dehalogenase: ESP131_03245, ESP131_00845.
  trans-3-Chloro-2-propene-1-ol => trans-3-Chloroallyl aldehyde. trans-3-Chloro-2-propene-1-ol + NAD+ <=> trans-3-Chloroallyl aldehyde + NADH + H+ (R05233, EC 1.1.1.1). Catalysed by alcohol dehydrogenase: ESP131_11615; S-(hydroxymethyl)glutathione dehydrogenase / alcohol dehydrogenase: ESP131_14335; acetaldehyde dehydrogenase / alcohol dehydrogenase: ESP131_08755.
  trans-3-Chloroallyl aldehyde => trans-3-Chloroacrylic acid. trans-3-Chloroallyl aldehyde + H2O <=> trans-3-Chloroacrylic acid + 2 H+ (R05237, EC 1.2.1.3). Catalysed by aldehyde dehydrogenase (NAD+): ESP131_05530, ESP131_04475.
  cis-3-Chloro-2-propene-1-ol => cis-3-Chloroallyl aldehyde. cis-3-Chloro-2-propene-1-ol + NAD+ <=> cis-3-Chloroallyl aldehyde + NADH + H+ (R05234, EC 1.1.1.1). Catalysed by alcohol dehydrogenase: ESP131_11615; S-(hydroxymethyl)glutathione dehydrogenase / alcohol dehydrogenase: ESP131_14335; acetaldehyde dehydrogenase / alcohol dehydrogenase: ESP131_08755.
  cis-3-Chloroallyl aldehyde => cis-3-Chloroacrylic acid. cis-3-Chloroallyl aldehyde + H2O <=> cis-3-Chloroacrylic acid + 2 H+ (R05238, EC 1.2.1.3). Catalysed by aldehyde dehydrogenase (NAD+): ESP131_05530, ESP131_04475.
